L-homocysteine biosynthesis in Simiduia agarivorans SA1 = DSM 21679

Class: Amino-acid biosynthesis. Proteins placed by automatic annotation (unreviewed entries).

Sub-pathway: L-homocysteine from S-adenosyl-L-homocysteine
Step 1 of 1: adenosylhomocysteinase (EC 3.13.2.1). Genes: M5M_13685 (K4L132)
  S-adenosyl-L-homocysteine + H2O = L-homocysteine + adenosine [RHEA:21708]
